# DNA damage response > nucleotide excision repair (NER) > multi-functional TFIIh complex > CAK kinase module > cyclin subunit

Organism: Dioscorea dumetorum
Source: MapMan bin assignment (PLAZA 5.0)

Genes assigned to this bin (2):
- DDU009G0059
- DDU256G0795

Identifier: 14.6.3.1.2
Parent bin: DNA damage response > nucleotide excision repair (NER) > multi-functional TFIIh complex > CAK kinase module
